Organism: Sorghum bicolor
Source: MapMan bin assignment (PLAZA 5.0)

Genes assigned to this bin (1):
- LOC8078815 (eukaryotic translation initiation factor NCBP)

MapMan bin: Protein biosynthesis > translation initiation > mRNA loading > RNA-cap-binding factor (4EHP)
Identifier: 17.4.2.6
Parent bin: Protein biosynthesis > translation initiation > mRNA loading
